Polypeptide chain elongation in Sphingomonas gilva

Class: Protein biosynthesis. Proteins placed by automatic annotation (unreviewed entries).

Other members. Genes: efp (D1610_16075, A0A396RQ06)
